One subsystem of 9627 (GEMsforTrophicLevels), a genome-scale metabolic model of Vulpes vulpes: 14 reactions and 5 genes.

1. HMR_7662, EC 3.5.1.12
   biocytin + H2O -> biotin + lysine  (nucleus)
   Genes: BTD

2. HMR_7663, EC 3.5.1.12
   biocytin + H2O -> biotin + lysine  (extracellular)
   Genes: BTD

3. HMR_7661, EC 3.5.1.12
   biocytin + H2O -> biotin + lysine  (cytosol)
   Genes: BTD

4. HMR_7668, EC 6.3.4.9, 6.3.4.10, 6.3.4.11, 6.3.4.15
   ATP + biotin + H+ -> biotinyl-5-AMP + PPi  (cytosol)
   Genes: HLCS

5. HMR_7670, EC 6.3.4.9, 6.3.4.10, 6.3.4.11, 6.3.4.15
   apoC-lys + biotinyl-5-AMP -> AMP + apoC-lys_btn + H+  (cytosol)
   Genes: HLCS

6. HMR_7671, EC 3.4.-.-
   apoC-lys_btn + H2O -> [apocarboxlase] + biocytin  (cytosol)

7. HMR_7669
   [apocarboxlase] + lysine -> apoC-lys + H+ + H2O  (cytosol)

8. HMR_7672, EC 6.3.4.14
   apoC-lys_btn + ATP + HCO3- -> ADP + carboxybiotin-carboxyl-carrier + H+ + Pi  (cytosol)
   Genes: ACACB or ENSVVUG00000018474 or ENSVVUG00000018853

9. HMR_7673, EC 6.4.1.2
   acetyl-CoA + carboxybiotin-carboxyl-carrier -> apoC-lys_btn + malonyl-CoA  (cytosol)
   Genes: ACACB or ENSVVUG00000018474 or ENSVVUG00000018853

10. Apocarboxylase Formation, Mitochondrial
   lysine + [apocarboxlase] -> H+ + H2O + apoC-lys  (mitochondria)

11. Holocarboxylase Synthestase (Biotin Protein Ligase), Mitochondrial, EC 3.5.1.12
   apoC-lys + biotinyl-5-AMP -> AMP + H+ + apoC-lys_btn  (mitochondria)
   Genes: HLCS

12. Proteolysis of ApoC-Lys-Biotin, Mitochondrial
   H2O + apoC-lys_btn -> [apocarboxlase] + biocytin  (mitochondria)

13. Biotinidase (Biotin), Mitochondrial, EC 3.5.1.12
   H2O + biocytin -> lysine + biotin  (mitochondria)
   Genes: BTD
   Evidence: PMID 12459313, 15059618

14. Biotin-[Acetyl Coenzyme A-Carboxylase] Ligase, Mitochondrial, EC 6.3.4.15
   ATP + H+ + biotin -> PPi + biotinyl-5-AMP  (mitochondria)
   Genes: HLCS
   Evidence: PMID 12459313, 7842009

Subsystem: Biotin metabolism